Protein sumoylation in Pelecanus crispus

Class: Protein modification. Proteins placed by automatic annotation (unreviewed entries).

Other members. Genes: N334_06859 (A0A091SKM7), N334_02119 (A0A091TSR3), N334_09150 (A0A091TTH8)
